Inositol phosphate metabolism in Acidobacterium capsulatum ATCC 51196
Subsystem of AGORA2 Acidobacterium capsulatum ATCC 51196, a genome-scale metabolic model of Acidobacterium capsulatum ATCC 51196, version 2.01. It holds 5 reactions and 4 genes.

reaction | equation | compartment | EC | gene rule | PMID
Myo-inositol-1-phosphate isomerase | 1D-myo-inositol 1-phosphate(2-) <=> D-Glucose 6-phosphate | cytosol | 5.5.1.4 | ACP_RS03380 | -
Myo-Inositol 1-Phosphatase | H2O + 1D-myo-inositol 1-phosphate(2-) => myo-inositol + phosphate | cytosol | 3.1.3.25 | ACP_RS04520 | -
inositol 2 dehydrogenase | myo-inositol + NAD+ => 2-Inosose + H+ + NADH | cytosol | 1.1.1.18 | ACP_RS00970 or ACP_RS02440 | -
Myo-Inositol 3-Phosphatase | H2O + 1D-myo-inositol 3-phosphate(2-) => myo-inositol + phosphate | cytosol | 3.1.3.25 | ACP_RS04520 | -
Myo-Inositol 4-Phosphatase | H2O + 1D-myo-inositol 4-phosphate(2-) => myo-inositol + phosphate | cytosol | 3.1.3.25 | ACP_RS04520 | -